KDO(2)-lipid A biosynthesis in Rheinheimera tangshanensis

Class: Glycolipid biosynthesis. Proteins placed by automatic annotation (unreviewed entries).

Sub-pathway: KDO(2)-lipid A from CMP-3-deoxy-D-manno-octulosonate and lipid IV(A)
Step 3 of 4: Kdo2-lipid IVA acyltransferase (EC 2.3.1.241). Genes: lpxL (FU839_08010, A0A5C8LWG7)
  an alpha-Kdo-(2->4)-alpha-Kdo-(2->6)-lipid IVA + a fatty acyl-[ACP] = an alpha-Kdo-(2->4)-alpha-Kdo-(2->6)-(acyl)-lipid IVA + holo-[ACP] [RHEA:69396]

Not placed at a step:
Other members. Genes: acpP (FU839_10425, A0A5C8M0K6)
